# Coenzyme metabolism > tetrapyrrol biosynthesis > heme biosynthesis and modification > phytochromobilin synthase

Organism: Helianthus annuus
Source: MapMan bin assignment (PLAZA 5.0)

Genes assigned to this bin (2):
- HanXRQChr03g0090721
- HanXRQChr09g0261041

Identifier: 7.12.5.3
Parent bin: Coenzyme metabolism > tetrapyrrol biosynthesis > heme biosynthesis and modification
